AGORA2 Lachnospiraceae nov ERR2230148: genome-scale metabolic model of Lachnospiraceae nov ERR2230148 (version 2.01)
AGORA2 reconstructs the metabolism of human-associated microbes: drafts from KBase/ModelSEED refined with the DEMETER pipeline (Heinken et al. 2023, PMID 36658342).

The model has 1013 reactions, 952 metabolites and 639 genes. Metabolites by compartment: cytoplasm 839, extracellular 113.
Reactions are grouped by the subsystem they have in other AGORA2 strains.

Subsystems (reactions, genes):
- Glycerophospholipid metabolism: 143, 12
- Exchange/demand reaction: 123, 122
- Transport, extracellular: 122, 100
- Fatty acid synthesis: 97, 8
- Nucleotide interconversion: 41, 29
- Cell wall biosynthesis: 29, 21
- Valine, leucine, and isoleucine metabolism: 24, 15
- Pyrimidine synthesis: 24, 20
- Vitamin B12 metabolism: 22, 15
- Glycolysis/gluconeogenesis: 22, 26
- Arginine and proline metabolism: 19, 20
- Peptide metabolism: 18, 6
- Methionine and cysteine metabolism: 17, 17
- Pentose phosphate pathway: 16, 16
- Pyruvate metabolism: 14, 23
- NAD metabolism: 14, 10
- Terpenoid backbone biosynthesis: 14, 9
- Ubiquinone and other terpenoid-quinone biosynthesis: 13, 0
- Glycine, serine, alanine, and threonine metabolism: 13, 15
- Histidine metabolism: 12, 12
- Purine synthesis: 11, 10
- Starch and sucrose metabolism: 11, 6
- Folate metabolism: 11, 7
- Vitamin B6 metabolism: 10, 7
- Phenylalanine metabolism: 10, 12
- Purine catabolism: 9, 8
- Fatty acid oxidation: 9, 6
- Vitamin B2 metabolism: 9, 10
- Citric acid cycle: 8, 6
- CoA synthesis: 8, 8
- Glutamate metabolism: 8, 11
- Aminosugar metabolism: 8, 8
- Urea cycle: 7, 7
- Alanine and aspartate metabolism: 7, 9
- Thiamine metabolism: 7, 12
- Respiration: 6, 9
- Pyrimidine catabolism: 6, 5
- Glyoxylate and dicarboxylate metabolism: 6, 6
- Lysine metabolism: 5, 6
- Fructose and mannose metabolism: 5, 5
- Propanoate metabolism: 4, 7
- Tryptophan metabolism: 4, 3
- Nucleotide salvage pathway: 4, 3
- Biotin metabolism: 4, 5
- Cholesterol metabolism: 4, 3
- Plant polysaccharide degradation: 4, 2
- Galactose metabolism: 3, 4
- Lipopolysaccharide biosynthesis: 3, 4
- Tyrosine metabolism: 3, 6
- Butanoate metabolism: 2, 3
- Glutathione metabolism: 2, 6
- Pentose and glucuronate interconversions: 2, 2
- Heme synthesis: 2, 2
- Nucleotide sugar metabolism: 2, 2
- Unassigned: 2, 6
- Aminobenzoate degradation: 1, 1
- tRNA Charging: 1, 1
- Miscellaneous: 1, 0
- Squalene and cholesterol synthesis: 1, 1
- Oxidative phosphorylation: 1, 1
- Selenoamino acid metabolism: 1, 1
- ROS detoxification: 1, 3
- Others: 1, 1
- Sulfur metabolism: 1, 2
- Reactions with no subsystem: 1, 0